A KEGG organism pathway
Organism: Bifidobacterium angulatum (Prokaryotes > Bacteria > Actinomycetota > Bifidobacterium)
The steps and any description are KEGG's general ones. This genome's genes are matched to them by orthology.

[Genes]
  BBAG_1323: preprotein translocase subunit SecY [K03076]
  BBAG_0137: preprotein translocase subunit SecE [K03073]
  BBAG_0743: preprotein translocase subunit SecG [K03075]
  BBAG_0806: conserved hypothetical protein [K03210]
  BBAG_1583: conserved hypothetical protein [K03217]
  BBAG_0622: preprotein translocase subunit SecA [K03070; EC 7.4.2.8]
  BBAG_0180: signal recognition particle protein [K03106; EC 3.6.5.4]
  BBAG_1391: signal recognition particle-docking protein [K03110]
  BBAG_0205: putative signal peptidase [K03100; EC 3.4.21.89]
  BBAG_0541: putative lipoprotein signal peptidase [K03101; EC 3.4.23.36]

Name of this pathway: Protein export - Bifidobacterium angulatum
KEGG pathway bang03060
Class: Genetic Information Processing > Folding, sorting and degradation
